Pyrimidine metabolism in Modestobacter marinus
Subsystem of Path2Models BMID000000142267, a genome-scale metabolic model of Modestobacter marinus. It holds 52 reactions and 49 genes.
The model assigns no subsystems; reactions are grouped by the KEGG pathway of their KEGG reaction, so a group may be only a fragment of its pathway. Arrows are two-way because the pipeline did not curate directions.

1. ATP:UMP phosphotransferase, EC 2.7.4.14, 2.7.4.22, 2.7.4.25, 2.7.4.4
   UDP + ADP <=> ATP + UMP(2-)  (intracellular)
   Genes: MODMU_4398 or MODMU_3145

2. UMP:diphosphate phospho-alpha-D-ribosyltransferase, EC 2.4.2.9
   uracil + 5-phosphoribosyl diphosphate <=> diphosphate(3-) + UMP(2-)  (intracellular)
   Genes: MODMU_3325 or MODMU_4793

3. Orotidine-5'-phosphate:diphosphate phospho-alpha-D-ribosyl-transferase, EC 2.4.2.10
   orotate + 5-phosphoribosyl diphosphate <=> diphosphate(3-) + orotidine 5'-phosphate(3-)  (intracellular)
   Genes: MODMU_5153

4. orotidine-5'-phosphate carboxy-lyase (UMP-forming), EC 4.1.1.23
   H(+) + orotidine 5'-phosphate(3-) <=> CO(2) + UMP(2-)  (intracellular)
   Genes: MODMU_3318

5. Uridine 5'-monophosphate phosphohydrolase, EC 3.1.3.1, 3.1.3.2, 3.1.3.25, 3.1.3.31, 3.1.3.5, 3.1.4.16
   H2O + UMP(2-) <=> uridine + phosphate  (intracellular)
   Genes: MODMU_2563 or MODMU_4497

6. Cytidine aminohydrolase, EC 3.5.4.5
   H(+) + H2O + cytidine <=> NH4(+) + uridine  (intracellular)
   Genes: MODMU_4810

7. CTP aminohydrolase, EC 3.5.4.13
   H(+) + H2O + CTP(3-) <=> UTP (3-) + NH4(+)  (intracellular)
   Genes: MODMU_5185

8. UTP:ammonia ligase (ADP-forming), EC 6.3.4.2
   2 H(+) + CTP(3-) + ADP + phosphate <=> UTP (3-) + NH4(+) + ATP  (intracellular)
   Genes: MODMU_3172

9. Cytosine aminohydrolase, EC 3.5.4.1
   H(+) + H2O + cytosine <=> NH4(+) + uracil  (intracellular)
   Genes: MODMU_1487

10. dCTP aminohydrolase, EC 3.5.4.13, 3.5.4.14
   H(+) + H2O + dCTP(3-) <=> NH4(+) + dUTP(3-)  (intracellular)
   Genes: MODMU_5185

11. dUTP nucleotidohydrolase, EC 3.6.1.19, 3.6.1.23
   H2O + dUTP(3-) <=> H(+) + diphosphate(3-) + dUMP  (intracellular)
   Genes: MODMU_3926 or MODMU_0973 or MODMU_1403

12. 5,10-methylenetetrahydrofolate,NADPH:dUMP C-methyltransferase, EC 2.1.1.148
   H(+) + (6R)-5,10-methylenetetrahydrofolate + dUMP + NADPH <=> dTMP + NADP(+) + (6S)-5,6,7,8-tetrahydrofolate  (intracellular)
   Genes: MODMU_4342

13. 5,10-Methylenetetrahydrofolate:dUMP C-methyltransferase, EC 2.1.1.45
   (6R)-5,10-methylenetetrahydrofolate + dUMP <=> dTMP + dihydrofolate(2-)  (intracellular)
   Genes: MODMU_4341

14. ATP:dTMP phosphotransferase, EC 2.7.4.12, 2.7.4.9
   dTDP + ADP <=> dTMP + ATP  (intracellular)
   Genes: MODMU_0688

15. Thymidylate 5'-phosphohydrolase, EC 3.1.3.35, 3.1.3.5
   H2O + dTMP <=> thymidine + phosphate  (intracellular)
   Genes: MODMU_2563 or MODMU_4497

16. ATP:thymidine 5'-phosphotransferase, EC 2.7.1.21
   H(+) + dTMP + ADP <=> ATP + thymidine  (intracellular)
   Genes: MODMU_2638

17. thymidine:phosphate deoxy-alpha-D-ribosyltransferase, EC 2.4.2.2, 2.4.2.4
   thymidine + phosphate <=> thymine + 2-deoxy-alpha-D-ribose 1-phosphate(2-)  (intracellular)
   Genes: MODMU_4809

18. deoxyuridine:orthophosphate 2-deoxy-D-ribosyltransferase, EC 2.4.2.1, 2.4.2.2, 2.4.2.23, 2.4.2.4
   2'-deoxyuridine + phosphate <=> uracil + 2-deoxy-alpha-D-ribose 1-phosphate(2-)  (intracellular)
   Genes: MODMU_4785 or MODMU_4809

19. uracil hydro-lyase (adding D-ribose 5-phosphate;pseudouridine-5'-phosphate-forming), EC 3.2.-.-, 4.2.1.70
   H2O + pseudouridine 5'-phosphate(2-) <=> uracil + D-ribose 5-phosphate  (intracellular)
   Genes: MODMU_3939

20. 5-Methylcytosine aminohydrolase, EC 3.5.4.1
   H(+) + H2O + 5-methylcytosine <=> NH4(+) + thymine  (intracellular)
   Genes: MODMU_1487

21. Deoxycytidine aminohydrolase, EC 3.5.4.14, 3.5.4.5
   H(+) + H2O + 2'-deoxycytidine <=> NH4(+) + 2'-deoxyuridine  (intracellular)
   Genes: MODMU_4810

22. ATP:deoxyuridine 5'-phosphotransferase, EC 2.7.1.21, 2.7.1.76
   H(+) + dUMP + ADP <=> ATP + 2'-deoxyuridine  (intracellular)
   Genes: MODMU_2638

23. NADPH:oxidized-thioredoxin oxidoreductase, EC 1.6.4.5, 1.8.1.9
   H(+) + thioredoxin disulfide + NADPH <=> thioredoxin + NADP(+)  (intracellular)
   Genes: MODMU_1254 or MODMU_2052 or MODMU_2942 or MODMU_4032 or MODMU_5585

24. 2'-Deoxyuridine 5'-diphosphate:oxidized-thioredoxin 2'-oxidoreductase, EC 1.17.4.1
   thioredoxin + UDP <=> thioredoxin disulfide + H2O + dUDP  (intracellular)
   Genes: MODMU_4282

25. ATP:dUDP phosphotransferase, EC 2.7.4.6
   H(+) + ATP + dUDP <=> dUTP(3-) + ADP  (intracellular)
   Genes: MODMU_1718

26. ATP:dUMP phosphotransferase, EC 2.7.4.14, 2.7.4.22, 2.7.4.25, 2.7.4.4, 2.7.4.9, 2.7.4.-
   dUDP + ADP <=> dUMP + ATP  (intracellular)
   Genes: MODMU_0688

27. 2'-Deoxycytidine diphosphate:oxidized-thioredoxin 2'-oxidoreductase, EC 1.17.4.1
   thioredoxin + CDP <=> thioredoxin disulfide + H2O + dCDP  (intracellular)
   Genes: MODMU_4282

28. ATP:dCDP phosphotransferase, EC 2.7.4.6
   H(+) + ATP + dCDP <=> dCTP(3-) + ADP  (intracellular)
   Genes: MODMU_1718

29. Deoxycytidine triphosphate:DNA deoxynucleotidyltransferase (DNA-directed), EC 2.7.7.7
   diphosphate(3-) + DNA <=> dCTP(3-) + DNA  (intracellular)
   Genes: MODMU_0003 or MODMU_0553 or MODMU_0689 or MODMU_1740 or MODMU_3389 or MODMU_3436 or MODMU_3525 or MODMU_4109 or MODMU_5088

30. deoxythymidine triphosphate:DNA deoxynucleotidyltransferase (DNA-directed), EC 2.7.7.7
   diphosphate(3-) + DNA <=> dTTP(3-) + DNA  (intracellular)
   Genes: MODMU_0003 or MODMU_0553 or MODMU_0689 or MODMU_1740 or MODMU_3389 or MODMU_3436 or MODMU_3525 or MODMU_4109 or MODMU_5088

31. ATP:dTDP phosphotransferase, EC 2.7.4.6
   H(+) + dTDP + ATP <=> dTTP(3-) + ADP  (intracellular)
   Genes: MODMU_1718

32. ATP:dCMP phosphotransferase, EC 2.7.4.14, 2.7.4.25, 2.7.4.-
   dCDP + ADP <=> dCMP(2-) + ATP  (intracellular)
   Genes: MODMU_3145

33. 2'-Deoxycytidine 5'-monophosphate phosphohydrolase, EC 3.1.3.-, 3.1.3.5
   H2O + dCMP(2-) <=> 2'-deoxycytidine + phosphate  (intracellular)
   Genes: MODMU_2563 or MODMU_4497

34. dCDP nucleotidohydrolase, EC 3.6.1.12, 3.6.1.15, 3.6.1.19, 3.6.1.6, 3.6.1.9
   H2O + dCDP <=> H(+) + dCMP(2-) + phosphate  (intracellular)
   Genes: MODMU_3145

35. UTP:RNA uridylyltransferase, EC 2.7.7.48, 2.7.7.52, 2.7.7.6
   diphosphate(3-) + A 3'-phosphopolynucleotide <=> UTP (3-) + A 3'-phosphopolynucleotide  (intracellular)
   Genes: MODMU_3313 or MODMU_4891 or MODMU_4929 or MODMU_4930

36. polyribonucleotide:phosphate uridylyltransferase, EC 2.7.7.8
   UDP + A 3'-phosphopolynucleotide <=> A 3'-phosphopolynucleotide + phosphate  (intracellular)
   Genes: MODMU_4363

37. CTP:RNA cytidylyltransferase (DNA-directed), EC 2.7.7.48, 2.7.7.6
   A 3'-phosphopolynucleotide + CTP(3-) <=> diphosphate(3-) + A 3'-phosphopolynucleotide  (intracellular)
   Genes: MODMU_3313 or MODMU_4891 or MODMU_4929 or MODMU_4930

38. polyribonucleotide:phosphate cytidylyltransferase, EC 2.7.7.8
   CDP + A 3'-phosphopolynucleotide <=> A 3'-phosphopolynucleotide + phosphate  (intracellular)
   Genes: MODMU_4363

39. Uridine triphosphate pyrophosphohydrolase, EC 3.1.3.31, 3.1.4.1, 3.6.1.19, 3.6.1.23, 3.6.1.8, 3.6.1.9
   H(+) + diphosphate(3-) + UMP(2-) <=> UTP (3-) + H2O  (intracellular)
   Genes: MODMU_0973 or MODMU_1403

40. ATP:UDP phosphotransferase, EC 2.7.4.6
   H(+) + UDP + ATP <=> UTP (3-) + ADP  (intracellular)
   Genes: MODMU_1718

41. UTP:L-glutamine amido-ligase (ADP-forming), EC 6.3.4.2
   2 H(+) + CTP(3-) + ADP + L-glutamate + phosphate <=> UTP (3-) + H2O + ATP + L-glutamine zwitterion  (intracellular)
   Genes: MODMU_3172

42. hydrogen-carbonate:L-glutamine amido-ligase (ADP-forming, carbamate-phosphorylating), EC 6.3.5.5
   H2O + 2 ATP + L-glutamine zwitterion + bicarbonate <=> 2 H(+) + carbamoyl phosphate(2-) + 2 ADP + L-glutamate + phosphate  (intracellular)
   Genes: MODMU_3321 or MODMU_3322

43. carbamoyl-phosphate:L-aspartate carbamoyltransferase, EC 2.1.3.2
   H(+) + N-carbamoyl-L-aspartate(2-) + phosphate <=> carbamoyl phosphate(2-) + L-aspartate(1-)  (intracellular)
   Genes: MODMU_3324

44. (S)-dihydroorotate:fumarate oxidoreductase, EC 1.3.98.1
   orotate + succinate(2-) <=> (S)-dihydroorotate + fumarate(2-)  (intracellular)
   Genes: MODMU_3319

45. (S)-dihydroorotate amidohydrolase, EC 3.5.2.3
   H2O + (S)-dihydroorotate <=> H(+) + N-carbamoyl-L-aspartate(2-)  (intracellular)
   Genes: MODMU_3323

46. (S)-dihydroorotate:quinone oxidoreductase, EC 1.3.5.2
   orotate + a quinol <=> a quinone + (S)-dihydroorotate  (intracellular)
   Genes: MODMU_3319

47. (S)-dihydroorotate:NAD+ oxidoreductase, EC 1.3.1.14, 1.3.3.2, 1.3.99.11
   H(+) + NADH(2-) + orotate <=> (S)-dihydroorotate + NAD(+)  (intracellular)
   Genes: MODMU_3319

48. 5,6-Dihydrouracil amidohydrolase, EC 3.5.2.2
   H2O + 5,6-dihydrouracil <=> H(+) + N-carbamoyl-beta-alaninate  (intracellular)
   Genes: MODMU_4191

49. ATP:CDP phosphotransferase, EC 2.7.4.3, 2.7.4.6
   H(+) + CDP + ATP <=> CTP(3-) + ADP  (intracellular)
   Genes: MODMU_1718

50. ATP:CMP phosphotransferase, EC 2.7.4.14, 2.7.4.25, 2.7.4.3
   CDP + ADP <=> ATP + CMP  (intracellular)
   Genes: MODMU_3145

51. Cytidine-5'-monophosphate phosphohydrolase, EC 3.1.3.1, 3.1.3.2, 3.1.3.5
   H2O + CMP <=> cytidine + phosphate  (intracellular)
   Genes: MODMU_2563 or MODMU_4497

52. 5,6-Dihydrothymine amidohydrolase, EC 3.5.2.2
   H2O + 5,6-dihydrothymine <=> H(+) + 3-ureido-isobutyrate  (intracellular)
   Genes: MODMU_4191